Organism: Photorhabdus thracensis. Proteins placed by automatic annotation (unreviewed entries).

Sub-pathway: L-ornithine from N(2)-acetyl-L-ornithine (linear)
Step 1 of 1: acetylornithine deacetylase (EC 3.5.1.16). Genes: argE (VY86_07090, A0A0F7LMW7)
  N(2)-acetyl-L-ornithine + H2O = L-ornithine + acetate [RHEA:15941]

Sub-pathway: N(2)-acetyl-L-ornithine from L-glutamate
Step 1 of 4: amino-acid N-acetyltransferase (EC 2.3.1.1). Genes: argA (VY86_04630, A0A0F7LL25)
  L-glutamate + acetyl-CoA = N-acetyl-L-glutamate + CoA + H(+) [RHEA:24292]
Step 2 of 4: acetylglutamate kinase (EC 2.7.2.8). Genes: argB (VY86_07080, A0A0F7LKH0)
  N-acetyl-L-glutamate + ATP = N-acetyl-L-glutamyl 5-phosphate + ADP [RHEA:14629]
Step 3 of 4: N-acetyl-gamma-glutamyl-phosphate reductase (EC 1.2.1.38). Genes: argC (VY86_07085, A0A0F7LMS4)
  N-acetyl-L-glutamate 5-semialdehyde + phosphate + NADP(+) = N-acetyl-L-glutamyl 5-phosphate + NADPH + H(+) [RHEA:21588]
Step 4 of 4: acetylornithine transaminase (EC 2.6.1.11); succinyldiaminopimelate transaminase (EC 2.6.1.17). Genes: argD (VY86_00125, A0A0F7LJM6), argD (VY86_06125, A0A0F7LLM5)
  N(2)-acetyl-L-ornithine + 2-oxoglutarate = N-acetyl-L-glutamate 5-semialdehyde + L-glutamate [RHEA:18049]
  N-succinyl-(2S,6S)-2,6-diaminopimelate + 2-oxoglutarate = (S)-2-succinylamino-6-oxoheptanedioate + L-glutamate [RHEA:11960]

Sub-pathway: carbamoyl phosphate from bicarbonate
Step 1 of 1: carbamoyl-phosphate synthase (glutamine-hydrolyzing) (EC 6.3.5.5). Genes: carA (VY86_04900, A0A0F7LLJ4)
  hydrogencarbonate + L-glutamine + 2 ATP + H2O = carbamoyl phosphate + L-glutamate + 2 ADP + phosphate + 2 H(+) [RHEA:18633]
  L-glutamine + H2O = L-glutamate + NH4(+) [RHEA:15889]
Step 1 of 1: carbamoyl-phosphate synthase (glutamine-hydrolyzing) (EC 6.3.5.5); carbamoyl-phosphate synthase (ammonia) (EC 6.3.4.16). Genes: carB (VY86_04895, A0A0F7LJI0)
  hydrogencarbonate + L-glutamine + 2 ATP + H2O = carbamoyl phosphate + L-glutamate + 2 ADP + phosphate + 2 H(+) [RHEA:18633]
  hydrogencarbonate + NH4(+) + 2 ATP = carbamoyl phosphate + 2 ADP + phosphate + 2 H(+) [RHEA:18029]

Sub-pathway: L-arginine from L-ornithine and carbamoyl phosphate
Step 2 of 3: argininosuccinate synthase (EC 6.3.4.5). Genes: argG (VY86_07075, A0A0F7LJ32)
  L-citrulline + L-aspartate + ATP = 2-(N(omega)-L-arginino)succinate + AMP + diphosphate + H(+) [RHEA:10932]
Step 3 of 3: argininosuccinate lyase (EC 4.3.2.1). Genes: argH (VY86_07070, A0A0F7LM69)
  2-(N(omega)-L-arginino)succinate = fumarate + L-arginine [RHEA:24020]

Not placed at a step:
Other members. Genes: VY86_06210 (S4WHV1), argR (VY86_10250, A0A0F7LNQ8)

Pathway: L-arginine biosynthesis (amino-acid biosynthesis) in Photorhabdus thracensis.
